MapMan bin: Vesicle trafficking > post-Golgi trafficking > vesicle tethering > Golgin-mediated tethering > golgin (CASP)
Species: Tripterygium wilfordii
Database: MapMan bin assignment (PLAZA 5.0)
Identifier: 22.3.4.10.2
Parent bin: Vesicle trafficking > post-Golgi trafficking > vesicle tethering > Golgin-mediated tethering

Genes assigned to this bin (2):
- TWI15G0076
- TWI81G0923
